MapMan bin: Cell wall organisation > hemicellulose > mixed-linked glucan
Species: Phyllostachys edulis
Database: MapMan bin assignment (PLAZA 5.0)
Identifier: 21.2.4
Parent bin: Cell wall organisation > hemicellulose
Child terms with annotated genes: Cell wall organisation > hemicellulose > mixed-linked glucan > D-glucan synthase (CSLF) (8); Cell wall organisation > hemicellulose > mixed-linked glucan > D-glucan synthase (CSLH) (1)

Cell wall organisation > hemicellulose > mixed-linked glucan > D-glucan synthase (CSLF) (8):
- PH02Gene40993
- PH02Gene40992
- PH02Gene02580
- PH02Gene40991
- PH02Gene40989
- PH02Gene46338
- PH02Gene44465
- PH02Gene44463

Cell wall organisation > hemicellulose > mixed-linked glucan > D-glucan synthase (CSLH) (1):
PH02Gene48156
